EMBL GEMs Mycobacterium tusciae DSM 44153, a genome-scale metabolic model of Mycobacterium tusciae DSM 44153: subsystems with one or two reactions
The model file names no subsystems; reactions are grouped by the subsystem or pathway that their identifiers have in BiGG, VMH, KEGG or MetaCyc, so a group may be only a fragment of its pathway.

1. HPA permease
   H+ [periplasm] + 3 Hydroxyphenylacetic acid [periplasm] => H+ [cytosol] + 3 Hydroxyphenylacetic acid [cytosol]
   Genes: WP_083125165.1 or WP_083128128.1
2. HPA monooxygenase, EC 1.14.14.9
   H+ + NADH + O2 + 3 Hydroxyphenylacetic acid => H2O + NAD+ + 3-4-Dihydroxyphenylacetate  (cytosol)
Subsystem: Aromatic Acid Breakdown

1. 3-oxoadipyl-CoA thiolase, EC 2.3.1.174
   CoA + 3-Oxoadipyl-CoA => Acetyl-CoA + Succinyl-CoA  (cytosol)
   Genes: WP_083126087.1 or WP_083126730.1
Subsystem: Benzoate degradation

1. 4-Aminobutyraldehyde:NAD+ oxidoreductase, EC 1.2.1.3
   4-Aminobutanal + H2O + NADP+ => 4-Aminobutanoate + 2 H+ + NADPH  (cytosol)
   Genes: WP_083126255.1
Subsystem: Urea cycle and metabolism of amino groups

1. Phosphoacetylglucosamine mutase, EC 5.4.2.3
   N-Acetyl-D-glucosamine 6-phosphate <=> N-Acetyl-D-glucosamine 1-phosphate  (cytosol)
   Genes: WP_083124795.1
Subsystem: Aminosugars metabolism

1. [acyl-carrier-protein] phosphodiesterase, EC 3.1.4.14
   Acyl carrier protein + H2O => Apoprotein + H+ + Pantetheine 4'-phosphate  (cytosol)
   Genes: WP_083128342.1
Subsystem: Vitamins & Cofactor Biosynthesis

1. Adenylate kinase (Inorganic triphosphate), EC 2.7.4.3
   AMP + Inorganic triphosphate <=> ADP + Diphosphate  (cytosol)
   Genes: WP_083124692.1
2. CTP synthase  NH3, EC 6.3.4.2
   ATP + Ammonium + UTP => ADP + CTP + 2 H+ + Phosphate  (cytosol)
   Genes: WP_083127124.1
Subsystem: Nucleotide Metabolism

1. Adenosine kinase
   Adenosine + GTP => AMP + GDP + H+  (cytosol)
   Genes: WP_083125443.1
2. Adenosine kinase
   Adenosine + DGTP => AMP + DGDP + H+  (cytosol)
   Genes: WP_083125443.1
Subsystem: Purine synthesis

1. Acetamide transport, extracellular
   Acetamide [extracellular space] <=> Acetamide [cytosol]
Subsystem: Transport of unknown mechanism

1. 4 amino 5 hydroxymethyl 2 methylpyrimidine synthetase
   5-amino-1-(5-phospho-D-ribosyl)imidazole + 2 H+ => 4-Amino-5-hydroxymethyl-2-methylpyrimidine + Glycolaldehyde + Phosphate  (cytosol)
   Genes: WP_083124290.1
Subsystem: Thiamine metabolism

1. Phosphoribosylaminoimidazole carboxylase, EC 4.1.1.21
   5-amino-1-(5-phospho-D-ribosyl)imidazole + CO2 <=> 5-amino-1-(5-phospho-D-ribosyl)imidazole-4-carboxylate + H+  (cytosol)
   Genes: (WP_083124993.1 and WP_083125135.1) or (WP_083125003.1 and WP_083125135.1)
Subsystem: IMP Biosynthesis

1. L-alanine dehydrogenase, EC 1.4.1.1
   L-Alanine + H2O + NAD+ => H+ + NADH + Ammonium + Pyruvate  (cytosol)
   Genes: WP_083124398.1 or WP_083127563.1
2. Ornithine transacetylase, EC 2.3.1.35
   N2-Acetyl-L-ornithine + L-Glutamate <=> N-Acetyl-L-glutamate + Ornithine  (cytosol)
   Genes: WP_083124950.1 or WP_083128902.1
Subsystem: Amino Acid Metabolism

1. S-adenosylmethione:2-demthylmenaquinone methyltransferase (menaquinone 8)
   2-Demethylmenaquinone 8 + S-Adenosyl-L-methionine + H+ => S-Adenosyl-L-homocysteine + Menaquinol 8  (cytosol)
   Genes: WP_083128036.1
Subsystem: Ubiquinone Biosynthesis

1. Amylose hydrolysis by alpha-1,4-amylase
   199 H2O + Amylose (n=300 repeat units, alpha-1,4-glc) => 100 D-Glucose + 100 Maltose  (extracellular space)
   Genes: WP_083125564.1
Subsystem: Starch metabolism

1. Betaine-aldehyde dehydrogenase, EC 1.2.1.8
   Betaine aldehyde + H2O + NAD+ => Glycine betaine + 2 H+ + NADH  (cytosol)
   Genes: WP_083127080.1
2. Glycine-cleavage complex, EC 1.4.4.2
   Glycine + H+ + Lipoylprotein => CO2 + S Aminomethyldihydrolipoylprotein  (cytosol)
   Genes: WP_083127251.1
Subsystem: Glycine, serine and threonine metabolism

1. Betaine-aldehyde dehydrogenase, EC 1.2.1.8
   Betaine aldehyde + H2O + NADP+ => Glycine betaine + 2 H+ + NADPH  (cytosol)
   Genes: WP_083127080.1
2. CHOLINE-SULFATASE-RXN, EC 3.1.6.6
   H2O + Choline sulfate => Choline + H+ + Sulfate  (cytosol)
   Genes: WP_083125085.1
Subsystem: Alternate Carbon and Nitrogen source, Amines and Polyamines Metabolism

1. R R  butanediol dehydrogenase, EC 1.1.1.4
   NAD+ + R R 2 3 Butanediol <=> H+ + NADH + R Acetoin  (cytosol)
   Genes: WP_083129049.1
2. HCO3 equilibration reaction, EC 4.2.1.1
   CO2 + H2O <=> H+ + Bicarbonate  (cytosol)
   Genes: WP_083123814.1 or WP_083126506.1 (can also be spontaneous)
Subsystem: Butanoate metabolism

1. CDAPPA HP, EC 3.6.1.26
   H2O + CDP-Diacylglycerol Hp specific => CMP + 2 H+ + Phosphatidic acid Hp specific  (cytosol)
2. DASYN HP, EC 2.7.7.41
   CTP + H+ + Phosphatidic acid Hp specific <=> Diphosphate + CDP-Diacylglycerol Hp specific  (cytosol)
   Genes: WP_083126957.1
Subsystem: Glycerolipid Synthesis

1. Deoxyadenosine kinase, EC 2.7.1.76
   ATP + Deoxyadenosine => ADP + DAMP + H+  (cytosol)
2. Nucleoside diphosphate kinase  ATPIDP, EC 2.7.4.6
   ATP + IDP => ADP + ITP  (cytosol)
   Genes: WP_083125206.1
Subsystem: Purine metabolism

1. 2-dehydro-3-deoxy-D-gluconate transport via proton symport, reversible
   2-Dehydro-3-deoxy-D-gluconate [extracellular space] + H+ [extracellular space] <=> 2-Dehydro-3-deoxy-D-gluconate [cytosol] + H+ [cytosol]
2. D sorbitol transport in via proton symport
   H+ [extracellular space] + D-Sorbitol [extracellular space] => H+ [cytosol] + D-Sorbitol [cytosol]
Subsystem: Secondary transporters

1. Dihydroneopterin aldolase
   Dihydroneopterin => Glycolaldehyde + 2 Amino 4 hydroxy 6 hydroxymethyl 7 8 dihydropteridine  (cytosol)
Subsystem: Folate biosynthesis

1. DHORD3, EC 1.3.3.1
   (S)-Dihydroorotate + Menaquinone 6 <=> Orotate + Menaquinol 6  (cytosol)
   Genes: WP_083123302.1
Subsystem: UTP/CTP de novo Synthesis

1. GTP cyclohydrolase II
   GTP + 3 H2O => Formate + 2 H+ + Diphosphate + 2 5 Diamino 6 hydroxy 4 5 phosphoribosylamino pyrimidine  (cytosol)
   Genes: WP_083123732.1 or WP_083125176.1
2. Diaminohydroxyphosphoribosylaminopyrimidine deaminase
   H+ + H2O + 2 5 Diamino 6 hydroxy 4 5 phosphoribosylamino pyrimidine => 5-Amino-6-(5'-phosphoribosylamino)uracil + Ammonium  (cytosol)
   Genes: WP_083123453.1
Subsystem: Riboflavin metabolism

1. Formate dehydrogenase, EC 1.2.1.2
   Formate + NAD+ => CO2 + NADH  (cytosol)
   Genes: WP_083125834.1 and WP_083125835.1
Subsystem: Methane metabolism

1. Formate Dehydrogenase(Ferredoxin dependent)
   CO2 + H+ + Ferredoxin (reduced form 4:2) => Formate + Ferredoxin (oxidized form 4:2)  (cytosol)
   Genes: WP_083126066.1 or WP_083129346.1
Subsystem: Wood Ljungadhl Pathway

1. FRDO, EC 1.18.1.2
   NADP+ + Reduced ferredoxin <=> H+ + NADPH + Oxidized ferredoxin  (cytosol)
   Genes: WP_083125192.1 and WP_083125193.1
Subsystem: Respiratory chain

1. Glycine cleavage complex, EC 2.1.2.10
   5,6,7,8-Tetrahydrofolate + S Aminomethyldihydrolipoylprotein => 5,10-Methylenetetrahydrofolate + Ammonium + Dihydrolipolprotein  (cytosol)
   Genes: WP_083125542.1
Subsystem: One carbon pool by folate

1. Beta-glucuronidase (tryptophanyl)
   H2O + Tryptophanyl-beta-D-glucuronide => D-Glucuronate + H+ + L-Tryptophan  (cytosol)
2. Glucuronosyltransferase (tryptophanyl)
   L-Tryptophan + UDP-D-glucuronate <=> UDP + Tryptophanyl-beta-D-glucuronide  (cytosol)
Subsystem: Galactose metabolism

1. Glycogen hydrolysis by samylases
   1124 H2O + Glycogen (n=1500 repeat units) (glc alpha 1,4/6 glc) => 750 D-Glucose + 375 Maltose  (extracellular space)
   Genes: WP_083125564.1
Subsystem: Glycogen Metabolism

1. Glutathione peridoxase, EC 1.11.1.9
   2 Reduced glutathione + Hydrogen peroxide => Oxidized glutathione + 2 H2O  (cytosol)
   Genes: WP_083127438.1
Subsystem: Glutathione metabolism

1. Hydroxymethylglutaryl-CoA lyase, EC 4.1.3.4
   Hydroxymethylglutaryl CoA => Acetoacetate + Acetyl-CoA  (cytosol)
   Genes: WP_083128557.1
Subsystem: Terpenoid backbone biosynthesis

1. Potassium transport out via proton antiport
   Potassium [cytosol] + H+ [extracellular space] => H+ [cytosol] + Potassium [extracellular space]
   Genes: WP_083124125.1 or WP_083124128.1 or WP_083124129.1 or WP_083124292.1 or WP_083127234.1
2. Nitrite transport, extracellular
   Nitrite [cytosol] => Nitrite [extracellular space]
   Genes: WP_083123308.1
Subsystem: Channel-type facilitator

1. Alpha glucosidase, EC 3.2.1.20
   H2O + Maltose => 2 D-Glucose  (cytosol)
   Genes: WP_083125813.1 or WP_083126549.1
2. Maltose phosphorylase, EC 2.4.1.8
   Maltose + Phosphate => D-Glucose + Beta D Glucose 1 phosphate  (cytosol)
   Genes: WP_083124849.1
Subsystem: Starch and sucrose metabolism

1. Mannose 1 phosphate guanylyltransferase, EC 2.7.7.13
   GTP + H+ + D-Mannose 1-phosphate => GDP-D-mannose + Diphosphate  (cytosol)
   Genes: WP_083125137.1
2. D sorbitol dehydrogenase  D fructose producing, EC 1.1.1.15
   NAD+ + D-Sorbitol => D-Fructose + H+ + NADH  (cytosol)
   Genes: WP_083128870.1
Subsystem: Fructose and mannose metabolism

1. Myo Inositol 1 phosphate synthase, EC 5.5.1.4
   D-Glucose 6-phosphate => 1D-myo-Inositol 1-phosphate  (cytosol)
   Genes: WP_083126496.1
Subsystem: Inositol phosphate metabolism

1. Methylmalonate-semialdehyde dehydrogenase (propanol), EC 1.2.1.87
   CoA + NAD+ + Propanal <=> H+ + NADH + Propanoyl-CoA  (cytosol)
   Genes: WP_083124721.1
Subsystem: 1 2 Propanediol Catabolism

1. Methylmalonate-semialdehyde dehydrogenase (malonic semialdehyde), EC 1.2.1.27
   CoA + Malonate semialdehyde + NAD+ => Acetyl-CoA + CO2 + NADH  (cytosol)
   Genes: WP_083124721.1 or WP_083125158.1
Subsystem: Inositol Metabolism

1. MOTS
   Maltoheptaose => Maltooligosyltrehalose  (cytosol)
   Genes: WP_083123353.1
2. MOTH
   H2O + Maltooligosyltrehalose => Maltopentaose + Trehalose  (cytosol)
   Genes: WP_083123354.1
Subsystem: Sugar Metabolism

1. Nicotinate-mononucleotide adenylyltransferase, EC 6.3.5.1
   ATP + Deamino-NAD+ + L-Glutamine + H2O => AMP + L-Glutamate + H+ + NAD+ + Diphosphate  (cytosol)
   Genes: WP_083125216.1
2. Nicotinamide ribonucleotide phosphohydrolase, EC 3.1.3.5
   H2O + NMN => Phosphate + N Ribosylnicotinamide C11H15N2O5  (cytosol)
Subsystem: NAD Metabolism

1. NAPRTase, EC 2.4.2.11
   H+ + Nicotinate + 5-Phospho-alpha-D-ribose 1-diphosphate => Nicotinate D-ribonucleotide + Diphosphate  (cytosol)
   Genes: WP_083125569.1
Subsystem: Nicotinate and nicotinamide metabolism

1. Ammomnium proton dissociation
   H+ + Ammonia <=> Ammonium  (cytosol)
   Genes: none (spontaneous)
Subsystem: Other

1. Nucleoside-triphosphatase (ATP), EC 3.6.4.9
   ATP + H2O => ADP + H+ + Phosphate  (cytosol)
   Genes: WP_083124043.1 or WP_083124136.1 or WP_083125031.1
2. ATP maintenance requirement, EC 3.6.1.15, 3.6.1.3, 3.6.1.5
   ATP + H2O => ADP + H+ + Phosphate  (cytosol)
   Genes: none (spontaneous)
Subsystem: Biomass and maintenance functions

1. Oxalate decarboxylase, EC 4.1.1.2
   H+ + Oxalate => CO2 + Formate  (cytosol)
   Genes: WP_083127718.1
Subsystem: Photorespiration/Glyoxylate Degredation

1. Pyruvate dehydrogenase (lipoamide), EC 1.2.4.1
   H+ + Pyruvate + Lipoamide => CO2 + S-Acetyldihydrolipoamide  (cytosol)
   Genes: WP_083124163.1 or WP_083126876.1
2. Pyruvate dehydrogenase (dihydrolipoamide) reversible, EC 2.3.1.12
   CoA + S-Acetyldihydrolipoamide <=> Acetyl-CoA + Dihydrolipoamide  (cytosol)
   Genes: WP_083125791.1
Subsystem: Gluconeogenesis

1. Polyphosphate kinase
   ATP + Diphosphate => ADP + Inorganic triphosphate  (cytosol)
   Genes: WP_083124170.1 or WP_083125952.1
2. Polyphosphate kinase
   ATP + Phosphate => ADP + Diphosphate  (cytosol)
   Genes: WP_083124170.1
Subsystem: Respiration

1. 4'-Phosphopantothenate:L-cysteine ligase, EC 6.3.2.5
   D-4'-Phosphopantothenate + ATP + L-Cysteine => N-((R)-4-Phosphopantothenoyl)-L-cysteine + AMP + H+ + Diphosphate  (cytosol)
   Genes: WP_083123463.1
Subsystem: CoA Biosynthesis

1. Pyridoxine oxidase, EC 1.4.3.5
   O2 + Pyridoxine => Hydrogen peroxide + Pyridoxal  (cytosol)
   Genes: WP_083127927.1
Subsystem: Vitamin B6 metabolism

1. Pyridoxal oxidase, EC 1.4.3.5
   2 Hydrogen peroxide + Pyridoxamine => 2 H2O + Ammonium + 0.5 O2 + Pyridoxal  (cytosol)
   Genes: WP_083127927.1
Subsystem: Pyridoxine Metabolism

1. Sulfate adenylyltransferase, EC 2.7.7.4
   ATP + H+ + Sulfate => Adenosine 5'-phosphosulfate + Diphosphate  (cytosol)
   Genes: WP_083123811.1 and WP_083123812.1
Subsystem: Nucleotides

1. SHCHCS
   Isochorismate + Succinic semialdehyde => 2-Succinyl-6-hydroxy-2,4-cyclohexadiene-1-carboxylate + Pyruvate  (cytosol)
   Genes: WP_083128099.1
2. SHCHF2
   Fe2+ + Sirohydrochlorin 2 => 2 H+ + Siroheme  (cytosol)
   Genes: WP_083127534.1
Subsystem: Cofactor Metabolism

1. Succinyl-coA reductase (NADPH), EC 1.2.1.76
   H+ + NADPH + Succinyl-CoA <=> CoA + NADP+ + Succinic semialdehyde  (cytosol)
   Genes: WP_083126577.1
Subsystem: Oxidoreduction of electron transfer metabolites

1. Succinyl:benzoate CoA transferase
   4 H+ + Succinyl-CoA + Benzoate <=> Succinate + Benzoyl-CoA  (cytosol)
   Genes: WP_083126348.1
2. Succinyl:4-hydroxybenzoate CoA transferase
   4-Hydroxybenzoate + Succinyl-CoA <=> Succinate + 4 hydroxybenoyl CoA  (cytosol)
   Genes: WP_083126348.1
Subsystem: Aromatic Compound degradation

1. Sucrose transport in via ABC transport
   ATP [cytosol] + H2O [cytosol] + Sucrose [extracellular space] => ADP [cytosol] + H+ [cytosol] + Phosphate [cytosol] + Sucrose [cytosol]
Subsystem: SUC transport

1. Hydrogen peroxide reductase (thioredoxin), EC 1.11.1.16
   Hydrogen peroxide + Reduced thioredoxin => 2 H2O + Oxidized thioredoxin  (cytosol)
   Genes: WP_083127438.1 or (WP_083123399.1 and WP_083125774.1) or (WP_083125153.1 and WP_083125774.1) or (WP_083125774.1 and WP_083129111.1)
Subsystem: Cofactor and Prosthetic Group Metabolism

1. Tryptophan transaminase, EC 2.6.1.27
   2-Oxoglutarate + L-Tryptophan <=> L-Glutamate + Indolepyruvate  (cytosol)
   Genes: WP_083125342.1 or WP_083126006.1 or WP_083126389.1
Subsystem: Tryptophan metabolism

1. Urease, EC 3.5.1.5
   2 H+ + H2O + Urea => CO2 + 2 Ammonium  (cytosol)
   Genes: WP_083127263.1 and WP_083127264.1 and WP_083127265.1
Subsystem: UREA CYCLE

1. Uricase, EC 1.7.3.3
   2 H2O + O2 + Urate => Allantoin + CO2 + Hydrogen peroxide  (cytosol)
   Genes: WP_083126514.1
Subsystem: Nucleotides and nucleic acids